L-arabinose degradation via L-ribulose in Isoptericola variabilis 225

Class: Carbohydrate degradation. Proteins placed by automatic annotation (unreviewed entries).

Sub-pathway: D-xylulose 5-phosphate from L-arabinose (bacterial route)
Step 1 of 3: L-arabinose isomerase (EC 5.3.1.4). Genes: araA (Isova_0786, F6FX69)
  beta-L-arabinopyranose = L-ribulose [RHEA:14821]
